2026100.4 (emmamglass/bacterialvaginosis_interactions): Methane metabolism
Organism: Gardnerella kenyensis
3 reactions and 3 genes.
The model file names no subsystems; reactions are grouped by the subsystem or pathway that their identifiers have in BiGG, VMH, KEGG or MetaCyc, so a group may be only a fragment of its pathway.
The model names genes by KEGG entries, such as gva:HMPREF0424_0114. These are probably homologs, not this organism's own genes.

reaction | equation | compartment | EC | gene rule | PMID
rxn31335_c: Fructose-Bisphosphate Aldolase, Putative | Glycerone-phosphate + Glyceraldehyde3-phosphate <=> D-fructose-1,6-bisphosphate | cytosol | 4.1.2.13 | gva:HMPREF0424_0114 | -
rxn15964_c: 5,10-methylenetetrahydromethanopterin:glycine hydroxymethyltransferase | H4MPT + L-Serine <=> 5,10-Methylenetetrahydromethanopterin + H2O + Glycine | cytosol | 2.1.2.-, 2.1.2.1 | emt:CPZ25_004365 | -
rxn33380_c: carbon-monoxide,water:ferredoxin oxidoreductase | CO2 + 3 H+ + Reducedferredoxin <=> CO + H2O + Oxidizedferredoxin | cytosol | 1.2.7.4 | cthm:CFE_0172 | -